Organism: Actibacterium lipolyticum. Proteins placed by automatic annotation (unreviewed entries).

Sub-pathway: GMP from XMP (L-Gln route)
Step 1 of 1: GMP synthase (glutamine-hydrolyzing) (EC 6.3.5.2). Genes: guaA_1 (COL8621_01684, A0A238JWZ3)
  XMP + L-glutamine + ATP + H2O = GMP + L-glutamate + AMP + diphosphate + 2 H(+) [RHEA:11680]

Pathway: GMP biosynthesis (purine metabolism) in Actibacterium lipolyticum.
